Phosphatidylglycerol biosynthesis in Pelecanoides urinatrix

Class: Phospholipid metabolism. Proteins placed by automatic annotation (unreviewed entries).

Sub-pathway: phosphatidylglycerol from CDP-diacylglycerol
Step 1 of 2: CDP-diacylglycerol--glycerol-3-phosphate 1-phosphatidyltransferase (EC 2.7.8.5). Genes: Pgs1 (PELURI_R12769, A0A7L3BR15)
  a CDP-1,2-diacyl-sn-glycerol + sn-glycerol 3-phosphate = a 1,2-diacyl-sn-glycero-3-phospho-(1'-sn-glycero-3'-phosphate) + CMP + H(+) [RHEA:12593]
